Alpha-ribazole biosynthesis in Desulforamulus hydrothermalis Lam5 = DSM 18033

Class: Nucleoside biosynthesis. Proteins placed by automatic annotation (unreviewed entries).

Sub-pathway: alpha-ribazole from 5,6-dimethylbenzimidazole
Step 1 of 2: nicotinate-nucleotide--dimethylbenzimidazole phosphoribosyltransferase (EC 2.4.2.21). Genes: cobT (DESHY_160118, K8DYP2)
  5,6-dimethylbenzimidazole + nicotinate beta-D-ribonucleotide = alpha-ribazole 5'-phosphate + nicotinate + H(+) [RHEA:11196]
